Fructose and mannose metabolism - Neodiprion virginianus
KEGG pathway nvg00051
Organism: Neodiprion virginianus (Eukaryotes > Animals > Insects > Hymenoptera)
The steps and any description are KEGG's general ones. This genome's genes are matched to them by orthology.
Only part of this genome's gene assignments is listed here.
Class: Metabolism > Carbohydrate metabolism

[GDP-Man biosynthesis, Man => GDP-Man (module M01015, complete in this genome)]
1) D-Mannose => D-Mannose 6-phosphate. ATP + D-Mannose <=> ADP + D-Mannose 6-phosphate (R01326, EC 2.7.1.1). Catalysed by hexokinase: 124303044, Hex-A (124306710).
2) D-Mannose 6-phosphate <=> D-Mannose 1-phosphate (R01818, EC 5.4.2.8). Catalysed by phosphomannomutase: Pmm2 (124305998).
3) D-Mannose 1-phosphate => GDP-mannose. GTP + D-Mannose 1-phosphate <=> Diphosphate + GDP-mannose (R00885, EC 2.7.7.13). Catalysed by mannose-1-phosphate guanylyltransferase: Gmppa (124299474), Gmppb (124304151).

[GDP-L-Fuc biosynthesis, GDP-Man => GDP-L-Fuc (module M01016, complete in this genome)]
1) GDP-mannose => GDP-4-dehydro-6-deoxy-D-mannose. GDP-mannose <=> GDP-4-dehydro-6-deoxy-D-mannose + H2O (R00888, EC 4.2.1.47). Catalysed by GDPmannose 4,6-dehydratase: Gmd (124300027).
2) GDP-4-dehydro-6-deoxy-D-mannose => GDP-L-fucose. GDP-L-fucose + NADP+ <=> GDP-4-dehydro-6-deoxy-D-mannose + NADPH + H+ (R05692, EC 1.1.1.271). Catalysed by GDP-L-fucose synthase: Gmer (124302568).

[Further reactions]
- D-Fructose 6-phosphate <=> D-Mannose 6-phosphate. D-Mannose 6-phosphate <=> D-Fructose 6-phosphate (R00772, EC 5.3.1.8). Catalysed by mannose-6-phosphate isomerase: Mpi (124305889).
- D-Fructose => D-Fructose 6-phosphate. ATP + D-Fructose <=> ADP + D-Fructose 6-phosphate (R00760, EC 2.7.1.1). Catalysed by hexokinase: 124303044, Hex-A.
- D-Fructose 6-phosphate => D-Fructose 1,6-bisphosphate. ATP + D-Fructose 6-phosphate <=> ADP + D-Fructose 1,6-bisphosphate (R00756, EC 2.7.1.11). Catalysed by 6-phosphofructokinase 1: Pfk (124298684).
- D-Fructose 1,6-bisphosphate => D-Fructose 6-phosphate. D-Fructose 1,6-bisphosphate + H2O <=> D-Fructose 6-phosphate + Orthophosphate (R00762, EC 3.1.3.11). Catalysed by fructose-1,6-bisphosphatase I: fbp (124306279).
- D-Fructose 1,6-bisphosphate <=> D-Glyceraldehyde 3-phosphate. D-Fructose 1,6-bisphosphate <=> Glycerone phosphate + D-Glyceraldehyde 3-phosphate (R01068, EC 4.1.2.13). Catalysed by fructose-bisphosphate aldolase, class I: 124301055, 124301056.
- D-Glyceraldehyde 3-phosphate <=> Glycerone phosphate (R01015, EC 5.3.1.1). Catalysed by triosephosphate isomerase (TIM): Tpi (124303767).
- beta-D-Fructose 2,6-bisphosphate => D-Fructose 6-phosphate. beta-D-Fructose 2,6-bisphosphate + H2O <=> D-Fructose 6-phosphate + Orthophosphate (R00763, EC 3.1.3.46). Catalysed by 6-phosphofructo-2-kinase / fructose-2,6-biphosphatase 1: 124296696; 6-phosphofructo-2-kinase / fructose-2,6-biphosphatase 2: Pfrx (124298305).
- D-Fructose => D-Fructose 1-phosphate. ATP + D-Fructose <=> ADP + D-Fructose 1-phosphate (R00866, EC 2.7.1.3). Catalysed by ketohexokinase: 124299930.
- D-Fructose 1-phosphate <=> Glycerone phosphate + D-Glyceraldehyde (R02568, EC 4.1.2.13). Catalysed by fructose-bisphosphate aldolase, class I: 124301055, 124301056.
- D-Sorbitol <=> D-Fructose. D-Sorbitol + NAD+ <=> D-Fructose + NADH + H+ (R00875, EC 1.1.1.14). Catalysed by L-iditol 2-dehydrogenase: 124300837.
- D-Sorbitol <=> alpha-D-Glucose. D-Sorbitol + NADP+ <=> alpha-D-Glucose + NADPH + H+ (R01787, EC 1.1.1.21). Catalysed by aldehyde reductase: 124308071, 124308072.
- L-Fuconate => 2-Dehydro-3-deoxy-L-fuconate. L-Fuconate <=> 2-Dehydro-3-deoxy-L-fuconate + H2O (R03688, EC 4.2.1.68). Catalysed by L-fuconate dehydratase: 124302382.

[Modules complete in this genome]
- GDP-L-Fuc biosynthesis, GDP-Man => GDP-L-Fuc (M01016)
- GDP-Man biosynthesis, Man => GDP-Man (M01015)
- GDP-Man biosynthesis, Fru-6P => GDP-Man (M01000)
